pentose phosphate pathway (oxidative branch) I in Chordaria linearis
Subsystem of 16bestgem Chordaria linearis, a genome-scale metabolic model of Chordaria linearis. It holds 3 reactions and 17 genes.

1. D-Glucose-6-phosphate:NADP+ 1-oxoreductase (GLU6PDEHYDROG-RXN)
   D-glucopyranose 6-phosphate + NADP+ → 6-phospho D-glucono-1,5-lactone + NADPH + H+  (cytosol)
   Genes: (C_linearis_contig71_14794_1) or (C_linearis_contig25_6354_1) or (C_linearis_contig16_3563_1 and C_linearis_contig16_3565_1 and C_linearis_contig16_3564_1) or (C_linearis_contig29_7471_1) or (C_linearis_contig16_3563_1) or (C_linearis_contig16_3564_1) or (C_linearis_contig16_3565_1)

2. 6-Phospho-D-glucono-1,5-lactone lactonohydrolase (6PGLUCONOLACT-RXN)
   6-phospho D-glucono-1,5-lactone + H2O → H+ + D-gluconate 6-phosphate  (cytosol)
   Genes: (C_linearis_contig12_1819_1) or (C_linearis_contig29_7471_1) or (C_linearis_contig16_3563_1 and C_linearis_contig16_3565_1 and C_linearis_contig16_3564_1) or (C_linearis_contig72_14882_1)

3. 6-Phospho-D-gluconate:NADP+ 2-oxidoreductase (decarboxylating) (RXN-9952)
   D-gluconate 6-phosphate + NADP+ → D-ribulose 5-phosphate + CO2 + NADPH  (cytosol)
   Genes: (C_linearis_contig16_3566_1) or (C_linearis_contig59_12887_1) or (C_linearis_contig74_15041_1) or (C_linearis_contig1_280_1) or (C_linearis_contig43_10757_1) or (C_linearis_contig13_2333_1) or (C_linearis_contig53_12264_1) or (C_linearis_contig3_7940_1) or (C_linearis_contig6_13002_1)

Genes: C_linearis_contig12_1819_1, C_linearis_contig29_7471_1, C_linearis_contig16_3563_1, C_linearis_contig16_3565_1, C_linearis_contig16_3564_1, C_linearis_contig72_14882_1, C_linearis_contig71_14794_1, C_linearis_contig25_6354_1, C_linearis_contig16_3566_1, C_linearis_contig59_12887_1, C_linearis_contig74_15041_1, C_linearis_contig1_280_1, C_linearis_contig43_10757_1, C_linearis_contig13_2333_1, C_linearis_contig53_12264_1, C_linearis_contig3_7940_1, C_linearis_contig6_13002_1